One subsystem of EMBL GEMs Nitrospira moscoviensis NSP M 1, a genome-scale metabolic model of Nitrospira moscoviensis NSP M 1: 21 reactions and 15 genes.
The model file names no subsystems; reactions are grouped by the subsystem or pathway that their identifiers have in BiGG, VMH, KEGG or MetaCyc, so a group may be only a fragment of its pathway.

1. Acetylglutamate kinase, EC 2.7.2.8
   N-Acetyl-L-glutamate + ATP → N-Acetyl-L-glutamyl 5-phosphate + ADP  (cytosol)
   Genes: WP_053378111.1

2. N-acetyl-g-glutamyl-phosphate reductase, EC 1.2.1.38
   N-Acetyl-L-glutamate 5-semialdehyde + NADP+ + Phosphate ⇌ N-Acetyl-L-glutamyl 5-phosphate + H+ + NADPH  (cytosol)
   Genes: WP_053379377.1

3. Acetylornithine transaminase, EC 2.6.1.11
   N2-Acetyl-L-ornithine + 2-Oxoglutarate ⇌ N-Acetyl-L-glutamate 5-semialdehyde + L-Glutamate  (cytosol)
   Genes: WP_053378262.1

4. Glutamate 5-kinase, EC 2.7.2.11
   ATP + L-Glutamate → ADP + L-Glutamate 5-phosphate  (cytosol)
   Genes: WP_053378748.1

5. Glutamate-5-semialdehyde dehydrogenase, EC 1.2.1.41
   L-Glutamate 5-phosphate + H+ + NADPH → L-Glutamate 5-semialdehyde + NADP+ + Phosphate  (cytosol)
   Genes: WP_083448078.1

6. L-glutamate 5-semialdehyde dehydratase (spontaneous)
   L-Glutamate 5-semialdehyde → 1-Pyrroline-5-carboxylate + H+ + H2O  (cytosol)
   Genes: none (spontaneous)

7. 1-pyrroline-5-carboxylate dehydrogenase, EC 1.5.1.12
   1-Pyrroline-5-carboxylate + 2 H2O + NAD+ → L-Glutamate + H+ + NADH  (cytosol)
   Genes: WP_053379647.1

8. Pyrroline-5-carboxylate reductase, EC 1.5.1.2
   1-Pyrroline-5-carboxylate + 2 H+ + NADPH → NADP+ + L-Proline  (cytosol)
   Genes: WP_053378467.1

9. Proline dehydrogenase, EC 1.5.99.8
   FAD + L-Proline → 1-Pyrroline-5-carboxylate + FADH2 + H+  (cytosol)
   Genes: WP_053379647.1

10. Pyrroline-5-carboxylate reductase(nadh), EC 1.5.99.8
   1-Pyrroline-5-carboxylate + 2 H+ + NADH → NAD+ + L-Proline  (cytosol)
   Genes: WP_053378467.1

11. Carbamoyl-phosphate synthase (glutamine-hydrolysing), EC 6.3.5.5
   2 ATP + L-Glutamine + H2O + Bicarbonate → 2 ADP + Carbamoyl phosphate + L-Glutamate + 2 H+ + Phosphate  (cytosol)
   Genes: WP_053380677.1 or WP_053380680.1 or (WP_053380677.1 and WP_053380680.1)

12. Ornithine carbamoyltransferase, EC 2.1.3.3
   Carbamoyl phosphate + Ornithine ⇌ L-Citrulline + H+ + Phosphate  (cytosol)
   Genes: WP_053378263.1

13. Argininosuccinate synthase, EC 6.3.4.5
   L-Aspartate + ATP + L-Citrulline → AMP + N(omega)-(L-Arginino)succinate + H+ + Diphosphate  (cytosol)
   Genes: WP_053378264.1

14. Argininosuccinate lyase, EC 4.3.2.1
   N(omega)-(L-Arginino)succinate ⇌ L-Arginine + Fumarate  (cytosol)
   Genes: WP_053378265.1

15. Arginine decarboxylase, EC 4.1.1.19
   L-Arginine + H+ → Agmatine + CO2  (cytosol)
   Genes: WP_053381494.1

16. Agmatinase, EC 3.5.3.11
   Agmatine + H2O → Putrescine + Urea  (cytosol)
   Genes: WP_053381493.1

17. Putrescine Transaminase, EC 2.6.1.82
   2-Oxoglutarate + Putrescine → 4-Aminobutanal + L-Glutamate  (cytosol)

18. Aminobutyraldehyde dehydrogenase, EC 1.2.1.3
   4-Aminobutanal + H2O + NAD+ → 4-Aminobutanoate + 2 H+ + NADH  (cytosol)

19. 4-aminobutyrate transaminase, EC 2.6.1.19
   4-Aminobutanoate + 2-Oxoglutarate → L-Glutamate + Succinic semialdehyde  (cytosol)

20. Succinate-semialdehyde dehydrogenase (NAD), EC 1.2.1.24
   H2O + NAD+ + Succinic semialdehyde → 2 H+ + NADH + Succinate  (cytosol)
   Genes: WP_053382174.1

21. Succinate-semialdehyde dehydrogenase (NADP), EC 1.2.1.79
   H2O + NADP+ + Succinic semialdehyde → 2 H+ + NADPH + Succinate  (cytosol)
   Genes: WP_053382174.1

Genes: WP_053378111.1, WP_053378262.1, WP_053381493.1, WP_053379377.1, WP_053381494.1, WP_053378265.1, WP_053378264.1, WP_053380677.1, WP_053380680.1, WP_083448078.1, WP_053378748.1, WP_053378263.1, WP_053379647.1, WP_053378467.1, WP_053382174.1

Subsystem: Arginine and proline metabolism